Pyruvate metabolism - Macrococcoides canis
KEGG pathway mcak00620
Organism: Macrococcoides canis (Prokaryotes > Bacteria > Bacilli > Macrococcoides)
Genes are placed on KEGG's reference pathway by orthology. The organism may not use every step.
Class: Metabolism > Carbohydrate metabolism

[Pyruvate oxidation, pyruvate => acetyl-CoA (module M00307, complete in this genome)]
1. Pyruvate + Thiamin diphosphate => 2-(alpha-Hydroxyethyl)thiamine diphosphate. Pyruvate + Thiamin diphosphate <=> 2-(alpha-Hydroxyethyl)thiamine diphosphate + CO2 (R00014, EC 1.2.4.1). Catalysed by pyruvate dehydrogenase E1 component subunit alpha: pdhA (MCCS_09340); pyruvate dehydrogenase E1 component subunit beta: pdhB (MCCS_09350).
2. 2-(alpha-Hydroxyethyl)thiamine diphosphate + Enzyme N6-(lipoyl)lysine <=> [Dihydrolipoyllysine-residue acetyltransferase] S-acetyldihydrolipoyllysine + Thiamin diphosphate (R03270, EC 1.2.4.1). Catalysed by pyruvate dehydrogenase E1 component subunit alpha: pdhA; pyruvate dehydrogenase E1 component subunit beta: pdhB.
3. [Dihydrolipoyllysine-residue acetyltransferase] S-acetyldihydrolipoyllysine <=> Acetyl-CoA + Enzyme N6-(dihydrolipoyl)lysine. Acetyl-CoA + Enzyme N6-(dihydrolipoyl)lysine <=> CoA + [Dihydrolipoyllysine-residue acetyltransferase] S-acetyldihydrolipoyllysine (R02569, EC 2.3.1.12). Catalysed by pyruvate dehydrogenase E2 component (dihydrolipoyllysine-residue acetyltransferase): pdhC (MCCS_09360).
Alternative to steps 1-3: Pyruvate => Acetyl-CoA. Pyruvate + CoA + NAD+ <=> Acetyl-CoA + CO2 + NADH + H+ (R00209, EC 1.2.1.104). Catalysed by pyruvate dehydrogenase E1 component subunit alpha: pdhA; pyruvate dehydrogenase E1 component subunit beta: pdhB; dihydrolipoyl dehydrogenase: pdhD (MCCS_09370); pyruvate dehydrogenase E2 component (dihydrolipoyllysine-residue acetyltransferase): pdhC. Alternatively: 2 Reduced ferredoxin + Acetyl-CoA + CO2 + 2 H+ <=> 2 Oxidized ferredoxin + Pyruvate + CoA (R01196, EC 1.2.7.11). Catalysed by 2-oxoglutarate/2-oxoacid ferredoxin oxidoreductase subunit alpha: korA (MCCS_11150); 2-oxoglutarate/2-oxoacid ferredoxin oxidoreductase subunit beta: korB (MCCS_11160).
4. Enzyme N6-(dihydrolipoyl)lysine <=> Enzyme N6-(lipoyl)lysine. Enzyme N6-(dihydrolipoyl)lysine + NAD+ <=> Enzyme N6-(lipoyl)lysine + NADH + H+ (R07618, EC 1.8.1.4). Catalysed by dihydrolipoyl dehydrogenase: pdhD.

[Phosphate acetyltransferase-acetate kinase pathway, acetyl-CoA => acetate (module M00579, complete in this genome)]
1. Acetyl-CoA <=> Acetyl phosphate. Acetyl-CoA + Orthophosphate <=> CoA + Acetyl phosphate (R00230, EC 2.3.1.8). Catalysed by phosphate acetyltransferase: pta (MCCS_23800).
2. Acetyl phosphate <=> Acetate. ATP + Acetate <=> ADP + Acetyl phosphate (R00315, EC 2.7.2.1). Catalysed by acetate kinase: ackA (MCCS_17930).

[Further reactions]
Pyruvate <=> Phosphoenolpyruvate. ATP + Pyruvate + Orthophosphate <=> AMP + Phosphoenolpyruvate + Diphosphate (R00206, EC 2.7.9.1). Catalysed by pyruvate, orthophosphate dikinase: ppdK (MCCS_04290).
Oxaloacetate <=> (S)-Malate. (S)-Malate + NAD+ <=> Oxaloacetate + NADH + H+ (R00342, EC 1.1.1.37). Catalysed by malate dehydrogenase: mdh (MCCS_17740).
Phosphoenolpyruvate => Pyruvate. ATP + Pyruvate <=> ADP + Phosphoenolpyruvate (R00200, EC 2.7.1.40). Catalysed by pyruvate kinase: pyk (MCCS_17780).
Pyruvate => Acetyl phosphate. Pyruvate + Orthophosphate + Oxygen <=> Acetyl phosphate + Hydrogen peroxide + CO2 (R00207, EC 1.2.3.3). Catalysed by pyruvate oxidase: ydaP (MCCS_01760).
Acetyl phosphate => Acetate. Acetyl phosphate + H2O <=> Acetate + Orthophosphate (R00317, EC 3.6.1.7). Catalysed by acylphosphatase: acyP (MCCS_12380).
Acetyl-CoA + Formate <=> Pyruvate. Acetyl-CoA + Formate <=> CoA + Pyruvate (R00212, EC 2.3.1.54). Catalysed by formate C-acetyltransferase: pflB (MCCS_06350).
Acetate <=> Acetyl adenylate. ATP + Acetate <=> Diphosphate + Acetyl adenylate (R00316, EC 6.2.1.1). Catalysed by acetyl-CoA synthetase: acsA (MCCS_18190).
Acetyl adenylate <=> Acetyl-CoA. Acetyl adenylate + CoA <=> AMP + Acetyl-CoA (R00236, EC 6.2.1.1). Catalysed by acetyl-CoA synthetase: acsA.
Pyruvate => Oxaloacetate. ATP + Pyruvate + HCO3- <=> ADP + Orthophosphate + Oxaloacetate (R00344, EC 6.4.1.1). Catalysed by pyruvate carboxylase: cfiB_1 (MCCS_09560).
Acetyl-CoA => Malonyl-CoA. ATP + Acetyl-CoA + HCO3- <=> ADP + Orthophosphate + Malonyl-CoA (R00742, EC 6.4.1.2). Catalysed by acetyl-CoA carboxylase, biotin carboxylase subunit: cfiB_2 (MCCS_13650), accC (MCCS_19190); acetyl-CoA carboxylase carboxyl transferase subunit alpha: accA (MCCS_17800); acetyl-CoA carboxylase carboxyl transferase subunit beta: accD (MCCS_17810); acetyl-CoA carboxylase biotin carboxyl carrier protein: accB_1 (MCCS_13660), accB_2 (MCCS_19200).
(R)-Lactate <=> Pyruvate. (R)-Lactate + NAD+ <=> Pyruvate + NADH + H+ (R00704, EC 1.1.1.28). Catalysed by D-lactate dehydrogenase: ldhD (MCCS_01590).
Oxaloacetate <=> Phosphoenolpyruvate. ATP + Oxaloacetate <=> ADP + Phosphoenolpyruvate + CO2 (R00341, EC 4.1.1.49). Catalysed by phosphoenolpyruvate carboxykinase (ATP): pckA (MCCS_19320).
Phosphoenolpyruvate => Pyruvate. Nucleoside triphosphate + Pyruvate <=> NDP + Phosphoenolpyruvate (R02320, EC 2.7.1.40). Catalysed by pyruvate kinase: pyk.
(S)-Malate <=> Fumarate. (S)-Malate <=> Fumarate + H2O (R01082, EC 4.2.1.2). Catalysed by fumarate hydratase, class II: fumC (MCCS_19880).
(S)-Malate <=> Oxaloacetate. (S)-Malate + FAD <=> Oxaloacetate + FADH2 (R01257, EC 1.1.5.4). Catalysed by malate dehydrogenase (quinone): mqo1 (MCCS_05910).
(S)-Lactate <=> Pyruvate. (S)-Lactate + NAD+ <=> Pyruvate + NADH + H+ (R00703, EC 1.1.1.27). Catalysed by L-lactate dehydrogenase: ldhA (MCCS_02830), ldh_1 (MCCS_03850).
Acetaldehyde <=> Acetate. Acetaldehyde + NAD+ + H2O <=> Acetate + NADH + H+ (R00710, EC 1.2.1.3). Catalysed by aldehyde dehydrogenase (NAD+): aldA (MCCS_05940).
Ethanol <=> Acetaldehyde. Ethanol + NAD+ <=> Acetaldehyde + NADH + H+ (R00754, EC 1.1.1.1). Catalysed by S-(hydroxymethyl)glutathione dehydrogenase / alcohol dehydrogenase: MCCS_00660.
(R)-S-Lactoylglutathione => (R)-Lactate. (R)-S-Lactoylglutathione + H2O <=> Glutathione + (R)-Lactate (R01736, EC 3.1.2.6). Catalysed by hydroxyacylglutathione hydrolase: pksB (MCCS_05850), MCCS_14720.
(R)-S-Lactoylglutathione <=> Methylglyoxal. (R)-S-Lactoylglutathione <=> Glutathione + Methylglyoxal (R02530, EC 4.4.1.5). Catalysed by lactoylglutathione lyase: MCCS_18580.

[Compounds on the reference map, across all species]
Pyruvate; Acetyl-CoA; Acetate; Oxaloacetate; Succinate; Formate; Thiamin diphosphate; Phosphoenolpyruvate; Malonyl-CoA; Acetaldehyde; Fumarate; (S)-Malate; (S)-Lactate; Acetyl phosphate; (R)-Lactate; Acetoacetyl-CoA; (S)-Lactaldehyde; Ethanol; Methylglyoxal; (R)-Lactaldehyde; (R)-2-Hydroxybutane-1,2,4-tricarboxylate; (R)-2-Ethylmalate; alpha-Isopropylmalate; Acetylenedicarboxylate; (R)-S-Lactoylglutathione; 2-Hydroxyethylenedicarboxylate; 2-(alpha-Hydroxyethyl)thiamine diphosphate; Acetyl adenylate; 2-Propylmalate; Enzyme N6-(lipoyl)lysine; Enzyme N6-(dihydrolipoyl)lysine; [Dihydrolipoyllysine-residue acetyltransferase] S-acetyldihydrolipoyllysine

[Modules complete in this genome]
Phosphate acetyltransferase-acetate kinase pathway, acetyl-CoA => acetate (M00579)
Pyruvate oxidation, pyruvate => acetyl-CoA (M00307)

[Related pathways]
Glycolysis / Gluconeogenesis; Citrate cycle (TCA cycle); Fatty acid biosynthesis; Alanine, aspartate and glutamate metabolism; Glycine, serine and threonine metabolism; Valine, leucine and isoleucine biosynthesis; Lysine biosynthesis; Glyoxylate and dicarboxylate metabolism; Propanoate metabolism; Butanoate metabolism; Nicotinate and nicotinamide metabolism
